Ubiquinone and other terpenoid-quinone biosynthesis in Escherichia coli IMT2125
Subsystem of AGORA2 Escherichia coli IMT2125, a genome-scale metabolic model of Escherichia coli IMT2125, version 2.01. It holds 28 reactions and 18 genes.

1. oxidoreductase, EC 1.14.13.-
   2-Octaprenyl-3-methyl-6-methoxy-1,4-benzoquinone + Nicotinamide adenine dinucleotide phosphate - reduced + O2 => Water + Nicotinamide adenine dinucleotide phosphate + 2-Octaprenyl-3-methyl-5-hydroxy-6-methoxy-1,4-benzoquinone  (cytosol)
   Genes: 562.1188.675_16.peg
   MetaNetX MNXR60025

2. 3-demethylubiquinone-9 3-o-methyltransferase, EC 2.1.1.64
   S-Adenosyl-L-methionine + 2-Octaprenyl-3-methyl-5-hydroxy-6-methoxy-1,4-benzoquinone <=> S-Adenosyl-L-homocysteine + Ubiquinone-8  (cytosol)
   Genes: 562.1188.2333_11.peg or 562.1188.2333_11.peg or 562.1188.4619_11.peg or 562.1188.4619_11.peg
   MetaNetX MNXR85363

3. S-adenosylmethione,2-demthylmenaquinone methyltransferase (menaquinone 7)
   S-Adenosyl-L-homocysteine + Menaquinol 7 + Nicotinamide adenine dinucleotide phosphate => 2-Demethylmenaquinone 7 + S-Adenosyl-L-methionine + Nicotinamide adenine dinucleotide phosphate - reduced  (cytosol)
   MetaNetX MNXR93929

4. 1,4-dihydroxy-2-naphthoate polyprenyltransferase, EC 2.5.1.74
   2-Demethylmenaquinone 7 + Carbon dioxide + Nicotinamide adenine dinucleotide - reduced + Diphosphate => 1,4-Dihydroxy-2-naphthoate + all-trans-Heptaprenyl diphosphate + Nicotinamide adenine dinucleotide  (cytosol)
   MetaNetX MNXR79883

5. 1,4-dihydroxy-2-naphthoate octaprenyltransferase
   1,4-Dihydroxy-2-naphthoate + all-trans-Octaprenyl diphosphate => 2-Demethylmenaquinone 8 + Carbon dioxide + proton + Diphosphate  (cytosol)
   Genes: 562.1188.4188.peg

6. S-adenosylmethione:2-demthylmenaquinone methyltransferase (menaquinone 8)
   2-Demethylmenaquinone 8 + S-Adenosyl-L-methionine <=> S-Adenosyl-L-homocysteine + proton + Menaquinone 8  (cytosol)
   Genes: 562.1188.4083.peg
   MetaNetX MNXR68360

7. 1,4-dihydroxy-2-naphthoate octaprenyltransferase, EC 2.5.1.74
   1,4-Dihydroxy-2-naphthoate + proton + all-trans-Octaprenyl diphosphate => 2-Demethylmenaquinol 8 + Carbon dioxide + Diphosphate  (cytosol)
   MetaNetX MNXR55224

8. S-adenosylmethione:2-demthylmenaquinole methyltransferase (menaquinone 8), EC 2.1.1.163
   2-Demethylmenaquinol 8 + S-Adenosyl-L-methionine => S-Adenosyl-L-homocysteine + proton + Menaquinol 8  (cytosol)
   MetaNetX MNXR710

9. 3-Dimethylubiquinonol 3-methyltransferase, EC 2.1.1.64
   2-Octaprenyl-3-methyl-5-hydroxy-6-methoxy-1,4-benzoquinol + S-Adenosyl-L-methionine => S-Adenosyl-L-homocysteine + proton + Ubiquinol-8  (cytosol)
   MetaNetX MNXR1632

10. 2-octaprenyl-6-hydroxyphenol methylase, EC 2.1.1.222, 2.1.1.64
   2-Octaprenyl-6-hydroxyphenol + S-Adenosyl-L-methionine => 2-Octaprenyl-6-methoxyphenol + S-Adenosyl-L-homocysteine + proton  (cytosol)
   Genes: 562.1188.2333_11.peg or 562.1188.2333_11.peg or 562.1188.4619_11.peg or 562.1188.4619_11.peg
   MetaNetX MNXR3953

11. 2-octaprenyl-6-methoxyphenol hydroxylase, EC 1.14.13.-
   2-Octaprenyl-6-methoxyphenol + O2 => 2-Octaprenyl-6-methoxy-1,4-benzoquinone + Water  (cytosol)
   Genes: 562.1188.3102.peg
   MetaNetX MNXR80794

12. 2-octaprenyl-6-methoxyphenol hydroxylase (anaerobic), EC 1.14.13.-
   2-Octaprenyl-6-methoxyphenol + 2 ATP + 3 Water + Nicotinamide adenine dinucleotide => 2-Octaprenyl-6-methoxy-1,4-benzoquinol + 2 ADP + 3 proton + Nicotinamide adenine dinucleotide - reduced + 2 hydrogenphosphate  (cytosol)

13. 2-Octaprenyl-6-methoxy-benzoquinol methylase, EC 2.1.1.201
   2-Octaprenyl-6-methoxy-1,4-benzoquinol + S-Adenosyl-L-methionine => 2-Octaprenyl-3-methyl-6-methoxy- 1,4-benzoquinol + S-Adenosyl-L-homocysteine + proton  (cytosol)
   MetaNetX MNXR69584

14. 2-Octaprenyl-3-methyl-6-methoxy-1,4-benzoquinol hydroxylase (anaerobic), EC 1.14.13.-
   2-Octaprenyl-3-methyl-6-methoxy- 1,4-benzoquinol + 2 ATP + 3 Water + Nicotinamide adenine dinucleotide => 2-Octaprenyl-3-methyl-5-hydroxy-6-methoxy-1,4-benzoquinol + 2 ADP + 3 proton + Nicotinamide adenine dinucleotide - reduced + 2 hydrogenphosphate  (cytosol)
   MetaNetX MNXR69587

15. Chorismate pyruvate lyase, EC 4.1.3.40
   chorismate => 4-hydroxybenzoate + Pyruvate  (cytosol)
   Genes: 562.1188.4311_1.peg
   MetaNetX MNXR1161

16. Hydroxybenzoate octaprenyltransferase, EC 2.5.1.39
   4-hydroxybenzoate + all-trans-Octaprenyl diphosphate => 3-Octaprenyl-4-hydroxybenzoate + Diphosphate  (cytosol)
   Genes: 562.1188.4312_4.peg
   MetaNetX MNXR55621

17. Octaprenyl-hydroxybenzoate decarboxylase, EC 4.1.1.-
   3-Octaprenyl-4-hydroxybenzoate + proton => 2-Octaprenylphenol + Carbon dioxide  (cytosol)
   Genes: 562.1188.4091_6.peg
   MetaNetX MNXR3978

18. R04987, EC 1.14.13.-
   2-Octaprenylphenol + proton + Nicotinamide adenine dinucleotide phosphate - reduced + O2 => 2-Octaprenyl-6-hydroxyphenol + Water + Nicotinamide adenine dinucleotide phosphate  (cytosol)
   Genes: 562.1188.3101.peg
   MetaNetX MNXR15867

19. 2-Octaprenylphenol hydroxylase (anaerobic)
   2-Octaprenylphenol + 2 ATP + 3 Water + Nicotinamide adenine dinucleotide => 2-Octaprenyl-6-hydroxyphenol + 2 ADP + 3 proton + Nicotinamide adenine dinucleotide - reduced + 2 hydrogenphosphate  (cytosol)
   MetaNetX MNXR3981

20. 2 succinyl 6 hydroxy 2 4 cyclohexadiene 1 carboxylate synthase, EC 4.2.99.20, 2.2.1.9
   2-Oxoglutarate + proton + Isochorismate <=> 2-Succinyl-6-hydroxy-2,4-cyclohexadiene-1-carboxylate + Carbon dioxide + Pyruvate  (cytosol)
   MetaNetX MNXR27537

21. O-succinylbenzoate-CoA synthase, EC 4.2.1.-
   2-Succinyl-6-hydroxy-2,4-cyclohexadiene-1-carboxylate => Water + o-Succinylbenzoate  (cytosol)
   Genes: 562.1188.2363.peg
   MetaNetX MNXR4945

22. o-succinylbenzoate-CoA ligase, EC 6.2.1.26
   ATP + Coenzyme A + o-Succinylbenzoate => AMP + Diphosphate + O-Succinylbenzoyl-CoA  (cytosol)
   Genes: 562.1188.2362.peg
   MetaNetX MNXR4944

23. 1,4-dihydroxy-2-naphthoyl-CoA synthase
   proton + O-Succinylbenzoyl-CoA => 1,4-Dihydroxy-2-naphthoyl-CoA + Water  (cytosol)
   Genes: BN17_RS10685

24. 1,4-dihydroxy-2-naphthoyl-CoA hydrolase
   1,4-Dihydroxy-2-naphthoyl-CoA + Water => Coenzyme A + 1,4-Dihydroxy-2-naphthoate + proton  (cytosol)
   Genes: 562.1188.1764.peg

25. naphthoate synthase, EC 4.1.3.36
   O-Succinylbenzoyl-CoA => Coenzyme A + 1,4-Dihydroxy-2-naphthoate  (cytosol)
   Genes: 562.1188.2364.peg
   MetaNetX MNXR3857

26. isochorismate synthase, EC 5.4.99.6
   chorismate <=> Isochorismate  (cytosol)
   Genes: 562.1188.2367.peg
   MetaNetX MNXR3070

27. 2-succinyl-5-enolpyruvyl-6-hydroxy-3-cyclohexene-1-carboxylic-acid synthase, EC 2.2.1.9
   2-Oxoglutarate + proton + Isochorismate => 2-Succinyl-5-enolpyruvyl-6-hydroxy-3-cyclohexene-1-carboxylate + Carbon dioxide  (cytosol)
   Genes: 562.1188.2366.peg
   MetaNetX MNXR57284

28. 2-succinyl-6-hydroxy-2,4-cyclohexadiene-1-carboxylate synthase, EC 4.2.99.20
   2-Succinyl-5-enolpyruvyl-6-hydroxy-3-cyclohexene-1-carboxylate => 2-Succinyl-6-hydroxy-2,4-cyclohexadiene-1-carboxylate + Pyruvate  (cytosol)
   Genes: 562.1188.2365.peg
   MetaNetX MNXR57288